Circadian rhythm - Chionomys nivalis (European snow vole)
KEGG pathway cnl04710
Organism: Chionomys nivalis (European snow vole) (Eukaryotes > Animals > Mammals > Rodents)
Projected from a reference pathway through KEGG orthologs, so not all of it need apply to this organism.
Only part of this genome's gene assignments is listed here.
Class: Organismal Systems > Environmental adaptation

## Interactions and regulation (reference wiring, genes placed by orthology)
Key: -> activation, -| inhibition, => induced expression, =| repressed expression, --- binding, -+- dissociation, ..> indirect effect, -/- lost interaction, ... state change.
Rora/Rorb/Rorc is linked to Nfil3, Bmal1 and Cry1/Cry2 (relation type not given)
Creb1 is linked to Per1 (relation type not given)
Nr1d1/Nr1d2 is linked to Nfil3, Bmal1 and Cry1/Cry2 (relation type not given)
Nfil3 is linked to Rora/Rorb/Rorc, Nr1d1/Nr1d2 and Per1 (relation type not given)
Bhlhe40/Bhlhe41 is linked to Bmal1 (relation type not given)
Dbp is linked to Rora/Rorb/Rorc, Nr1d1/Nr1d2 and Per1 (relation type not given)
The complex of Cry1/Cry2 + Csnk1d is linked to the complex of Bmal1 + Npas2 (relation type not given)
The complex of Bmal1 + Npas2 is linked to Cry1/Cry2, Per1, Bhlhe40/Bhlhe41, Dbp and Nr1d1/Nr1d2 (relation type not given)
Csnk1d is linked to Per1 (relation type not given)
The complex of Cul1/Skp1/130871759 [SKP1] + Fbxw11/Btrc/130870293 [FBXW1_11] is linked to Per1 (relation type not given)
The complex of Cul1/Skp1/130871759 [SKP1] + 130885987 [FBXL21] is linked to Cry1/Cry2 (relation type not given)
130885987 [FBXL21] is linked to Fbxl3 (relation type not given)
The complex of Cul1/Skp1/130871759 [SKP1] + Fbxl3 is linked to Cry1/Cry2 (relation type not given)
Prkaa2 group (Prkaa2, Prkaa1, Prkab1, Prkab2, Prkag3, Prkag2, Prkag1) is linked to Cry1/Cry2 (relation type not given)

## Genes
Cry1 (130866494): cryptochrome [K02295]
Cry2 (130881162): cryptochrome [K02295]
Bmal1 (130879380): aryl hydrocarbon receptor nuclear translocator-like protein 1 [K02296]
130871759: S-phase kinase-associated protein 1 [K03094]
Skp1 (130878628): S-phase kinase-associated protein 1 [K03094]
Cul1 (130871768): cullin 1 [K03347]
130870293: F-box and WD-40 domain protein 1/11 [K03362]
Fbxw11 (130877277): F-box and WD-40 domain protein 1/11 [K03362]
Btrc (130879183): F-box and WD-40 domain protein 1/11 [K03362]
Nr1d1 (130878504): nuclear receptor subfamily 1 group D member 1 [K03728]
Bhlhe40 (130885015): class B basic helix-loop-helix protein 2 [K03729]
Bhlhe41 (130887676): class B basic helix-loop-helix protein 3 [K03730]
Creb1 (130864321): cyclic AMP-responsive element-binding protein 1 [K05870]
Prkaa2 (130883485): 5'-AMP-activated protein kinase, catalytic alpha subunit [K07198; EC 2.7.11.31]
Prkaa1 (130887421): 5'-AMP-activated protein kinase, catalytic alpha subunit [K07198; EC 2.7.11.31]
Prkab1 (130871856): 5'-AMP-activated protein kinase, regulatory beta subunit [K07199]
Prkab2 (130889653): 5'-AMP-activated protein kinase, regulatory beta subunit [K07199]
Prkag3 (130864960): 5'-AMP-activated protein kinase, regulatory gamma subunit [K07200]
Prkag2 (130882835): 5'-AMP-activated protein kinase, regulatory gamma subunit [K07200]
Prkag1 (130888468): 5'-AMP-activated protein kinase, regulatory gamma subunit [K07200]
Nr1d2 (130874723): nuclear receptor subfamily 1 group D member 2 [K08531]
Rora (130872437): RAR-related orphan receptor alpha [K08532]
Rorb (130880325): RAR-related orphan receptor beta [K08533]
Rorc (130889610): RAR-related orphan receptor gamma [K08534]
Csnk1d (130877111): casein kinase 1, delta [K08959; EC 2.7.11.1]
Npas2 (130861858): neuronal PAS domain-containing protein 2 [K09026]
Dbp (130868906): albumin D box-binding protein [K09056]
Nfil3 (130885805): nuclear factor, interleukin 3 regulated [K09059]
Fbxl3 (130884867): F-box and leucine-rich repeat protein 3 [K10269]
130885987: F-box and leucine-rich repeat protein 21 [K10287]
Per1 (130876917): period circadian protein 1 [K21944]
